Phosphate and sulfur in Komagataeibacter hansenii ATCC 23769
Subsystem of EMBL GEMs Komagataeibacter hansenii ATCC 23769, a genome-scale metabolic model of Komagataeibacter hansenii ATCC 23769. It holds 7 reactions and 1 gene.
The model file names no subsystems; reactions are grouped by the subsystem or pathway that their identifiers have in BiGG, VMH, KEGG or MetaCyc, so a group may be only a fragment of its pathway.

reaction | equation | compartment | EC | gene rule | PMID
FMN dependent monooxygenase  ethanesulfonate | O2 + Ethanesulfonate + Flavin mononucleotide reduced → Acetaldehyde + FMN + H+ + H2O + Sulfite | cytosol | - | ssuD [WP_003621809_1] | -
FmnRD dependent monooxygenase  methanesulfonate | Methanesulfonate + O2 + Flavin mononucleotide reduced → Formaldehyde + FMN + H+ + H2O + Sulfite | cytosol | - | ssuD [WP_003621809_1] | -
FMN dependent monooxygenase  butanesulfonate | O2 + Butanesulfonate + Flavin mononucleotide reduced → Butanal + FMN + H+ + H2O + Sulfite | cytosol | - | ssuD [WP_003621809_1] | -
FMN dependent monooxygenase  hexanesulfonate | O2 + Flavin mononucleotide reduced + Hexanesulfonate → FMN + H+ + H2O + Sulfite + Hexanal | cytosol | - | ssuD [WP_003621809_1] | -
FMN dependent monooxygenase  taurine | O2 + Taurine + Flavin mononucleotide reduced → FMN + H+ + H2O + Sulfite + Aminoacetaldehyde | cytosol | - | ssuD [WP_003621809_1] | -
FMN dependent monooxygenase  sulfoacetate | O2 + Flavin mononucleotide reduced + Sulfoacetate → FMN + Glyoxylate + H+ + H2O + Sulfite | cytosol | - | ssuD [WP_003621809_1] | -
FMN dependent monooxygenase  isethionate | O2 + Flavin mononucleotide reduced + Isethionate → FMN + Glycolaldehyde + H+ + H2O + Sulfite | cytosol | - | ssuD [WP_003621809_1] | -